Phenylacetate degradation in Gracilinema caldarium DSM 7334

Class: Aromatic compound metabolism. Proteins placed by automatic annotation (unreviewed entries).

Member: phenylacetate--CoA ligase (EC 6.2.1.30). Genes: Spica_1263 (F8F1S5), Spica_1264 (F8F1S6)
  2-phenylacetate + ATP + CoA = phenylacetyl-CoA + AMP + diphosphate [RHEA:20956]
